Glyoxylate and dicarboxylate metabolism in Moraxella catarrhalis BC1
Subsystem of AGORA2 Moraxella catarrhalis BC1, a genome-scale metabolic model of Moraxella catarrhalis BC1, version 2.01. It holds 5 reactions and 8 genes.
Reactions are grouped by the subsystem they have in other AGORA2 strains.

reaction | equation | compartment | EC | gene rule | PMID
Glycoaldehyde:CO2 ligase | CO2 + glycolaldehyde → H+ + 3-hydroxypyruvate | cytoplasm | 4.1.1.40 | E9Q_RS09190 | -
glu-L[c]:ferredoxin oxidoreductase (transaminating) | Oxidized ferredoxin + 2 L-glutamate ⇌ 2-Oxoglutarate + Reduced ferredoxin + L-glutamine | cytoplasm | 1.4.7.1 | 857576.3.549_5.peg | -
Glyoxylate synthase, reversible | CoA + H+ + L-malate ⇌ Acetyl-CoA + glyoxylate + H2O | cytoplasm | 2.3.3.9 | 857576.3.1467_45.peg | -
Glyoxylate Oxidase | glyoxylate + H2O + NAD+ → 2 H+ + NADH + oxalate(2-) | cytoplasm | - | E9Q_RS05465 or WP_003659237.1 or E9Q_RS05460 | -
Phosphoglycolate Phosphatase | 2-phosphonatoglycolate(3-) + H2O → glycolate + phosphate | cytoplasm | 3.1.3.18 | WP_003660419.1 or E9Q_RS00385 | -